One subsystem of EMBL GEMs Sneathiella glossodoripedis JCM 23214, a genome-scale metabolic model of Sneathiella glossodoripedis JCM 23214: 12 reactions and 9 genes.
The model file names no subsystems; reactions are grouped by the subsystem or pathway that their identifiers have in BiGG, VMH, KEGG or MetaCyc, so a group may be only a fragment of its pathway.

1. Glycolaldehyde dehydrogenase, EC 1.2.1.21
   Glycolaldehyde + H2O + NAD+ => Glycolate + 2 H+ + NADH  (cytosol)
   Genes: WP_025899480.1 or WP_025899697.1

2. 2-amino-4-hydroxy-6-hydroxymethyldihydropteridine diphosphokinase
   ATP + 2 Amino 4 hydroxy 6 hydroxymethyl 7 8 dihydropteridine => AMP + H+ + 2 Amino 4 hydroxy 6 hydroxymethyl 7 8 dihydropteridine diphosphate  (cytosol)

3. Dihydropteroate synthase, EC 2.5.1.15
   4-Aminobenzoate + 2 Amino 4 hydroxy 6 hydroxymethyl 7 8 dihydropteridine diphosphate => Dihydropteroate + Diphosphate  (cytosol)
   Genes: WP_025899245.1

4. Methylenetetrahydrofolate dehydrogenase (NADP), EC 1.5.1.5
   5,10-Methylenetetrahydrofolate + NADP+ <=> 5,10-Methenyltetrahydrofolate + NADPH  (cytosol)
   Genes: WP_025899942.1

5. Methenyltetrahydrofolate cyclohydrolase, EC 3.5.4.9
   H2O + 5,10-Methenyltetrahydrofolate <=> 10-Formyltetrahydrofolate + H+  (cytosol)
   Genes: WP_025898819.1 or WP_025899942.1

6. Formyltetrahydrofolate deformylase, EC 3.5.1.10
   10-Formyltetrahydrofolate + H2O => Formate + H+ + 5,6,7,8-Tetrahydrofolate  (cytosol)
   Genes: WP_025897016.1

7. Formate-tetrahydrofolate ligase, EC 6.3.4.3
   ATP + Formate + 5,6,7,8-Tetrahydrofolate => 10-Formyltetrahydrofolate + ADP + Phosphate  (cytosol)
   Genes: WP_025898819.1

8. Tetrahydrofolate aminomethyltransferase, EC 2.1.2.10
   H2O + 5,10-Methenyltetrahydrofolate => 5-Formyltetrahydrofolate + H+  (cytosol)
   Genes: WP_025899769.1

9. Aminomethyltransferase, EC 2.1.2.10
   5-Formyltetrahydrofolate + H+ => H2O + 5,10-Methenyltetrahydrofolate  (cytosol)
   Genes: WP_025899229.1

10. 5 formethyltetrahydrofolate cyclo ligase, EC 6.3.3.2
   5-Formyltetrahydrofolate + ATP => ADP + 5,10-Methenyltetrahydrofolate + Phosphate  (cytosol)
   Genes: WP_025899229.1

11. 5,10-methylenetetrahydrofolate reductase (NADH), EC 1.5.1.20
   2 H+ + 5,10-Methylenetetrahydrofolate + NADH => 5-Methyltetrahydrofolate + NAD+  (cytosol)
   Genes: WP_025899460.1

12. 5,10-methylenetetrahydrofolate reductase (NADH), EC 1.5.1.20
   H+ + 5,10-Methylenetetrahydrofolate + NADH => 5-Methyltetrahydrofolate + NAD+  (cytosol)
   Genes: WP_025899460.1

Genes: WP_025899245.1, WP_025899229.1, WP_025897016.1, WP_025898819.1, WP_025899480.1, WP_025899697.1, WP_025899942.1, WP_025899460.1, WP_025899769.1

Subsystem: Folate Metabolism